SNTA1: predicted functional interactions
Reactome functional interaction network. Organism: Homo sapiens.

SNTA1 has a predicted functional interaction (classifier score) with ATP2B4 (0.91), RYR2 (0.92).